One subsystem of Aeromonas_bestiarum_S19_bc19_testmultiplegenomes (TheMEMOLab/SalmonMicrobialGenomeAtlas_SMGA), a genome-scale metabolic model of Aeromonas bestiarum: 15 reactions and 15 genes.
The model file names no subsystems; reactions are grouped by the subsystem or pathway that their identifiers have in BiGG, VMH, KEGG or MetaCyc, so a group may be only a fragment of its pathway.

reaction | equation | compartment | EC | gene rule | PMID
1 5 phospho D ribosyl ATP diphosphate phospho alpha D ribosyl transferase | ATP + 5-Phospho-alpha-D-ribose 1-diphosphate -> H+ + Diphosphate + 1-(5-Phosphoribosyl)-ATP | cytosol | 2.4.2.17 | Aeromonas_bestiarum_S19_bc19__testmultiplegenomes.RAST.CDS.4227 | -
Phosphoribosyl ATP pyrophosphohydrolase | H2O + 1-(5-Phosphoribosyl)-ATP -> 2 H+ + Diphosphate + 1-(5-Phosphoribosyl)-AMP | cytosol | 3.6.1.31 | Aeromonas_bestiarum_S19_bc19__testmultiplegenomes.RAST.CDS.4238 | -
1 5 phospho D ribosyl AMP 1 6 hydrolase | H2O + 1-(5-Phosphoribosyl)-AMP <-> 1-(5-Phosphoribosyl)-5-[(5-phosphoribosylamino)methylideneamino]imidazole-4-carboxamide | cytosol | 3.5.4.19 | Aeromonas_bestiarum_S19_bc19__testmultiplegenomes.RAST.CDS.4238 | -
N 5 Phospho D ribosylformimino 5 amino 1 5 phospho D ribosyl 4 imidazolecarboxamide ketol isomerase | H+ + 1-(5-Phosphoribosyl)-5-[(5-phosphoribosylamino)methylideneamino]imidazole-4-carboxamide <-> 5-[(5-phospho-1-deoxyribulos-1-ylamino)methylideneamino]-1-(5-phosphoribosyl)imidazole-4-carboxamide | cytosol | 5.3.1.16 | Aeromonas_bestiarum_S19_bc19__testmultiplegenomes.RAST.CDS.4232 | -
R04558 | L-Glutamine + 5-[(5-phospho-1-deoxyribulos-1-ylamino)methylideneamino]-1-(5-phosphoribosyl)imidazole-4-carboxamide -> 2 H+ + L-Glutamate + D-erythro-1-(Imidazol-4-yl)glycerol 3-phosphate + 5-Amino-1-(5-Phospho-D-ribosyl)imidazole-4-carboxamide | cytosol | 2.4.2.-, 4.1.3.-, 4.3.2.10 | Aeromonas_bestiarum_S19_bc19__testmultiplegenomes.RAST.CDS.4231 or Aeromonas_bestiarum_S19_bc19__testmultiplegenomes.RAST.CDS.4237 | -
D erythro 1 Imidazol 4 ylglycerol 3 phosphate hydro lyase | D-erythro-1-(Imidazol-4-yl)glycerol 3-phosphate -> H2O + 3-(Imidazol-4-yl)-2-oxopropyl phosphate | cytosol | 4.2.1.19 | Aeromonas_bestiarum_S19_bc19__testmultiplegenomes.RAST.CDS.4230 | -
5 Amino 2 oxopentanoate 2 oxoglutarate aminotransferase | 2-Oxoglutarate + L-Histidinol phosphate <-> L-Glutamate + 3-(Imidazol-4-yl)-2-oxopropyl phosphate | cytosol | 2.6.1.9 | Aeromonas_bestiarum_S19_bc19__testmultiplegenomes.RAST.CDS.4229 | -
N Formimino L glutamate formiminohydrolase | L-Glutamate + Formamide -> H2O + N-Formimidoyl-L-glutamate | cytosol | 3.5.3.8 | Aeromonas_bestiarum_S19_bc19__testmultiplegenomes.RAST.CDS.2038 | -
4 imidazolone 5 propanoate amidohydrolase | H2O + H+ + 4-Imidazolone-5-propanoate -> N-Formimidoyl-L-glutamate | cytosol | 3.5.2.7 | Aeromonas_bestiarum_S19_bc19__testmultiplegenomes.RAST.CDS.2037 | -
4 5 Dihydro 4 oxo 5 imidazolepropanoate hydro lyase | H+ + 4-Imidazolone-5-propanoate <-> H2O + Urocanate | cytosol | 4.2.1.49 | Aeromonas_bestiarum_S19_bc19__testmultiplegenomes.RAST.CDS.2039 | -
L Histidinol phosphate phosphohydrolase | H2O + L-Histidinol phosphate -> Phosphate + L-Histidinol | cytosol | 3.1.3.15 | Aeromonas_bestiarum_S19_bc19__testmultiplegenomes.RAST.CDS.4230 | -
L Histidinol NAD plus oxidoreductase | NAD+ + L-Histidinol <-> H+ + NADH + histl_L | cytosol | 1.1.1.23 | Aeromonas_bestiarum_S19_bc19__testmultiplegenomes.RAST.CDS.4228 | -
L histidinal NAD plus oxidoreductase | H2O + NAD+ + histl_L -> 2 H+ + NADH + L-Histidine | cytosol | 1.1.1.23 | Aeromonas_bestiarum_S19_bc19__testmultiplegenomes.RAST.CDS.4228 | -
L histidine ammonia lyase urocanate forming | L-Histidine -> Ammonium + Urocanate | cytosol | 4.3.1.3 | Aeromonas_bestiarum_S19_bc19__testmultiplegenomes.RAST.CDS.2040 | -
Imidazole acetaldehyde NAD plus oxidoreductase | H2O + NAD+ + Imidazole-4-acetaldehyde -> 2 H+ + NADH + Imidazole-4-acetate | cytosol | 1.2.1.3 | Aeromonas_bestiarum_S19_bc19__testmultiplegenomes.RAST.CDS.3018 or Aeromonas_bestiarum_S19_bc19__testmultiplegenomes.RAST.CDS.277 or Aeromonas_bestiarum_S19_bc19__testmultiplegenomes.RAST.CDS.1895 | -

Genes: Aeromonas_bestiarum_S19_bc19__testmultiplegenomes.RAST.CDS.4227, Aeromonas_bestiarum_S19_bc19__testmultiplegenomes.RAST.CDS.4228, Aeromonas_bestiarum_S19_bc19__testmultiplegenomes.RAST.CDS.2040, Aeromonas_bestiarum_S19_bc19__testmultiplegenomes.RAST.CDS.2038, Aeromonas_bestiarum_S19_bc19__testmultiplegenomes.RAST.CDS.2037, Aeromonas_bestiarum_S19_bc19__testmultiplegenomes.RAST.CDS.2039, Aeromonas_bestiarum_S19_bc19__testmultiplegenomes.RAST.CDS.4230, Aeromonas_bestiarum_S19_bc19__testmultiplegenomes.RAST.CDS.4229, Aeromonas_bestiarum_S19_bc19__testmultiplegenomes.RAST.CDS.4238, Aeromonas_bestiarum_S19_bc19__testmultiplegenomes.RAST.CDS.3018, Aeromonas_bestiarum_S19_bc19__testmultiplegenomes.RAST.CDS.277, Aeromonas_bestiarum_S19_bc19__testmultiplegenomes.RAST.CDS.1895, Aeromonas_bestiarum_S19_bc19__testmultiplegenomes.RAST.CDS.4231, Aeromonas_bestiarum_S19_bc19__testmultiplegenomes.RAST.CDS.4237, Aeromonas_bestiarum_S19_bc19__testmultiplegenomes.RAST.CDS.4232

Subsystem: Histidine metabolism